Organism: Daphoenositta chrysoptera. Proteins placed by automatic annotation (unreviewed entries).

Other members. Genes: Gk_0 (DAPCHR_R11187, A0A7K6F8K4), Gk_1 (DAPCHR_R11757, A0A7K6FJ17)

Pathway: glycerol degradation via glycerol kinase pathway (polyol metabolism) in Daphoenositta chrysoptera.
